Oxidative phosphorylation - Austwickia sp. Fred_18-Q3-R57-64_BATAC.85v2
KEGG pathway aus00190
Organism: Austwickia sp. Fred_18-Q3-R57-64_BATAC.85v2 (Prokaryotes > Bacteria > Actinomycetota > Austwickia)
Derived from the reference map by orthology, which does not show that the pathway is active here.
Class: Metabolism > Energy metabolism

Reactions:
* Succinate + Quinone => Fumarate + Hydroquinone. Quinone + Succinate <=> Hydroquinone + Fumarate (R02164, EC 1.3.5.1). Catalysed by succinate dehydrogenase flavoprotein subunit: IPK37_12515; succinate dehydrogenase iron-sulfur subunit: IPK37_12520; succinate dehydrogenase cytochrome b subunit: IPK37_12510.
* Ubiquinone + NADH + H+ => Ubiquinol + NAD+. Ubiquinone + NADH + H+ + 4 H+ <=> Ubiquinol + NAD+ + 4 H+ (R11945, EC 7.1.1.2). Catalysed by NADH-quinone oxidoreductase subunit A: IPK37_12925; NADH-quinone oxidoreductase subunit B: IPK37_12930, IPK37_15560; NADH-quinone oxidoreductase subunit C: IPK37_12935; NADH-quinone oxidoreductase subunit D: IPK37_12940; NADH-quinone oxidoreductase subunit E: nuoE (IPK37_12945); NADH-quinone oxidoreductase subunit F: nuoF (IPK37_12950); NADH-quinone oxidoreductase subunit G: IPK37_12955; NADH-quinone oxidoreductase subunit H: nuoH (IPK37_12960); NADH-quinone oxidoreductase subunit I: nuoI (IPK37_12965); NADH-quinone oxidoreductase subunit J: IPK37_12970; NADH-quinone oxidoreductase subunit K: nuoK (IPK37_12975); NADH-quinone oxidoreductase subunit L: nuoL (IPK37_12980); NADH-quinone oxidoreductase subunit M: IPK37_12985; NADH-quinone oxidoreductase subunit N: nuoN (IPK37_12990); bidirectional [NiFe] hydrogenase diaphorase subunit: IPK37_03775; bidirectional [NiFe] hydrogenase diaphorase subunit: hoxU (IPK37_03785).

Other genes on the map:
* IPK37_14275: NAD(P)/FAD-dependent oxidoreductase [K03885; EC 1.6.5.9]
* IPK37_19090: Rieske (2Fe-2S) protein [K03890; EC 7.1.1.8]
* IPK37_19095: cytochrome bc complex cytochrome b subunit [K03891; EC 7.1.1.8]
* IPK37_19085: c-type cytochrome [K03889; EC 7.1.1.8]
* IPK37_17945: protoheme IX farnesyltransferase [K02257; EC 2.5.1.141]
* IPK37_19120: cytochrome c oxidase subunit 4 [K27109; EC 7.1.1.9]
* IPK37_19080: heme-copper oxidase subunit III [K02276; EC 7.1.1.9]
* ctaD (IPK37_19125): cytochrome c oxidase subunit I [K02274; EC 7.1.1.9]
* coxB (IPK37_19130): cytochrome c oxidase subunit II [K02275; EC 7.1.1.9]
* IPK37_09340: COX15/CtaA family protein [K02259; EC 1.17.99.9]
* IPK37_17935: heme A synthase [K02259; EC 1.17.99.9]
* IPK37_08830: cytochrome ubiquinol oxidase subunit I [K00425; EC 7.1.1.7]
* cydB (IPK37_08825): cytochrome d ubiquinol oxidase subunit II [K00426; EC 7.1.1.7]
* IPK37_01755: F0F1 ATP synthase subunit alpha [K02111; EC 7.1.2.2, 7.2.2.1]
* atpD (IPK37_01745): F0F1 ATP synthase subunit beta [K02112; EC 7.1.2.2, 7.2.2.1]
* IPK37_01750: F0F1 ATP synthase subunit gamma [K02115]
* IPK37_01760: F0F1 ATP synthase subunit delta [K02113]
* IPK37_01690: F0F1 ATP synthase subunit epsilon [K02114]
* atpB (IPK37_01775): F0F1 ATP synthase subunit A [K02108]
* IPK37_01765: F0F1 ATP synthase subunit B [K02109]
* IPK37_01770: ATP synthase F0 subunit C [K02110]
* IPK37_03245: inorganic diphosphatase [K01507; EC 3.6.1.1]
* IPK37_11150: RNA degradosome polyphosphate kinase [K00937; EC 2.7.4.1]
* ppk2 (IPK37_13695): polyphosphate kinase 2 [K22468; EC 2.7.4.34]
* ppk2 (IPK37_14315): polyphosphate kinase 2 [K22468; EC 2.7.4.34]

Modules complete in this genome:
* NADH:quinone oxidoreductase, prokaryotes (M00144)
* Cytochrome bc1 complex respiratory unit (M00151)
* Cytochrome c oxidase, prokaryotes (M00155)
* F-type ATPase, prokaryotes and chloroplasts (M00157)
